coenzyme A biosynthesis II (eukaryotic)

Organism: Zea mays CML69
Source: MaizeGDB_E2P2_CML69 E2P2 pathway table (computationally predicted pathway/genome database)

Steps:
1. (R)-4'-phosphopantothenate + L-cysteine + ATP => H+ + (R)-4'-phosphopantothenoyl-L-cysteine + diphosphate + AMP (EC 6.3.2.51; RXN66-555)
   no enzyme is linked to this step in the database
2. H+ + (R)-4'-phosphopantothenoyl-L-cysteine => 4'-phosphopantetheine + CO2 (EC 4.1.1.36; P-PANTOCYSDECARB-RXN)
   enzyme: phosphopantothenoylcysteine decarboxylase, encoded by Zm00020ab121460, Zm00020ab152140
3. H+ + 4'-phosphopantetheine + ATP => 3'-dephospho-CoA + diphosphate (EC 2.7.7.3; PANTEPADENYLYLTRAN-RXN)
   enzyme: pantetheine-phosphate adenylyltransferase, encoded by Zm00020ab234330, Zm00020ab305420
4. 3'-dephospho-CoA + ATP => coenzyme A + ADP + H+ (EC 2.7.1.24; DEPHOSPHOCOAKIN-RXN)
   enzyme: dephospho-CoA kinase, encoded by Zm00020ab041580, Zm00020ab345910

Genes (6): Zm00020ab121460, Zm00020ab152140, Zm00020ab234330, Zm00020ab305420, Zm00020ab041580, Zm00020ab345910

Identifier: PWY-7851
Synonyms: CoA biosynthesis
Pathway class: Coenzyme A Biosynthesis
Linked pathways: (R)-4'-phosphopantothenate -> phosphopantothenate biosynthesis I
Evidence in the reference record: computational

Summary (from the reference record of this pathway):
General Background Coenzyme A (CoA) is a cofactor of ubiquitous occurrence in plants, bacteria, and animals needed in a large number of enzymatic reactions central to intermediary metabolism, including the oxidation of fatty acids, carbohydrates, and amino acids. Coenzyme A is the common acyl carrier in prokaryotic and eukaryotic cells required for a multitude of reactions for both biosynthetic and degradative pathways amongst others forming derivatives that are key intermediates in energy metabolism [PMID 16415216]. The biosynthesis of CoA is of equal importance with regard to its recognition as a target for antibacterial drug discovery and to the association of human neurodegenerative disorder with mutations in EC 2.7.1.33, pantothenate kinase [PMID 15893380]. About This Pathway The CoA biosynthesis precursor 3-methyl-2-oxobutanoate is an intermediate in the synthesis of L-valine (see L-valine biosynthesis). This compound is converted in two steps to (R)-pantoate, as shown in phosphopantothenate biosynthesis I. The latter is converted into (R)-4'-phosphopantothenate is two steps, involving a β-alanine ligase and a kinase. In most organsims the ligase acts before the kinase (EC 6.3.2.1, pantoate—β-alanine ligase (AMP-forming) followed by EC 2.7.1.33, pantothenate kinase, as described in phosphopantothenate biosynthesis I and phosphopantothenate biosynthesis II. However, in archaea the order is reversed, and EC 2.7.1.169, pantoate kinase acts before EC 6.3.2.36, 4-phosphopantoate—β-alanine ligase, as described in phosphopantothenate biosynthesis III (archaebacteria). The kinases are feedback inhibited by CoA itself, accounting for the primary regulatory mechanism of CoA biosynthesis. The addition of L-cysteine to (R)-4'-phosphopantothenate, resulting in the formation of (R)-4'-phosphopantothenoyl-L-cysteine (PPC), is followed by decarboxylation of PPC to 4'-phosphopantetheine. The ultimate reaction is catalyzed by EC 2.7.1.24, dephospho-CoA kinase, which converts 4'-phosphopantetheine to CoA. All enzymes of this pathway are essential for growth. The reactions in the biosynthetic route towards CoA are identical in most organisms, although there are differences in the functionality of the involved enzymes. In plants every step is catalyzed by single monofunctional enzymes, whereas in bacteria and mammals bifunctional enzymes are often employed [PMID 16415216]. About this pathway in yeast The conversion of (R)-4'-phosphopantothenoyl-L-cysteine to 4'-phosphopantetheine is catalyzed by EC 4.1.1.36, phosphopantothenoylcysteine decarboxylase. In Saccharomyces cerevisiae this is a unique heterotrimeric enzyme encoded by three genes, CAB3, SIS2 and VHS3 which although similar in structure are irreplaceable and fulfill distinctive essential functions in the protein complex. Two of the three genes, SIS2 and VHS3, are moonlighting proteins which are not only involved as PPCDC subunits in CoA biosynthesis but also known to be inhibitors/negative regulators of the serine/threonine protein phosphatase Ppz1 [PMID 9636153, 11856338, 15192104]. Hence, this enzyme complex stands as an example of cross-talks between metabolic and signaling pathways indicating the possibility of exerting regulatory influence from one pathway to another [PMID 19915531].
